Organism: Treponema rectale. Proteins placed by automatic annotation (unreviewed entries).

Sub-pathway: phenylpyruvate from prephenate
Step 1 of 1: prephenate dehydratase (EC 4.2.1.51); chorismate mutase (EC 5.4.99.5). Genes: pheA (HNP77_000219, A0A7M1XNK9)
  prephenate + H(+) = 3-phenylpyruvate + CO2 + H2O [RHEA:21648]
  chorismate = prephenate [RHEA:13897]

Pathway: L-phenylalanine biosynthesis (amino-acid biosynthesis) in Treponema rectale.
